# Mismatch repair - Macrococcus armenti
KEGG pathway mary03430
Organism: Macrococcus armenti (Prokaryotes > Bacteria > Bacilli > Macrococcus)
Derived from the reference map by orthology, which does not show that the pathway is active here.
Class: Genetic Information Processing > Replication and repair

DNA mismatch repair (MMR) is a highly conserved biological pathway that plays a key role in maintaining genomic stability. MMR corrects DNA mismatches generated during DNA replication, thereby preventing mutations from becoming permanent in dividing cells. MMR also suppresses homologous recombination and was recently shown to play a role in DNA damage signaling. Defects in MMR are associated with genome-wide instability, predisposition to certain types of cancer including HNPCC, resistance to certain chemotherapeutic agents, and abnormalities in meiosis and sterility in mammalian systems. The Escherichia coli MMR pathway has been extensively studied and is well characterized. In E. coli, the mismatch-activated MutS-MutL-ATP complex licenses MutH to incise the nearest unmethylated GATC sequence. UvrD and an exonuclease generate a gap. This gap is filled by pol III and DNA ligase. The GATC sites are then methylated by Dam. Several human MMR proteins have been identified based on their homology to E. coli MMR proteins. These include human homologs of MutS and MutL. Although E. coli MutS and MutL proteins are homodimers, human MutS and MutL homologs are heterodimers. The role of hemimethylated dGATC sites as a signal for strand discrimination is not conserved from E. coli to human. Human MMR is presumed to be nick-directed in vivo, and is thought to discriminate daughter and template strands using a strand-specific nick.

Genes:
* mutS (LAU42_05175): DNA mismatch repair protein MutS [K03555]
* LAU42_07405: endonuclease MutS2 [K07456]
* mutL (LAU42_05180): DNA mismatch repair endonuclease MutL [K03572]
* pcrA (LAU42_09670): DNA helicase PcrA [K03657; EC 5.6.2.4]
* xseA (LAU42_06250): exodeoxyribonuclease VII large subunit [K03601; EC 3.1.11.6]
* xseB (LAU42_06245): exodeoxyribonuclease VII small subunit [K03602; EC 3.1.11.6]
* recJ (LAU42_06850): single-stranded-DNA-specific exonuclease RecJ [K07462; EC 3.1.-.-]
* ssb (LAU42_07275): single-stranded DNA-binding protein [K03111]
* LAU42_10460: single-stranded DNA-binding protein [K03111]
* ssb (LAU42_11705): single-stranded DNA-binding protein [K03111]
* LAU42_07665: DNA polymerase III subunit alpha [K02337; EC 2.7.7.7]
* LAU42_04910: PolC-type DNA polymerase III [K03763; EC 2.7.7.7]
* dnaN (LAU42_00010): DNA polymerase III subunit beta [K02338; EC 2.7.7.7]
* dnaX (LAU42_11590): DNA polymerase III subunit gamma/tau [K02343; EC 2.7.7.7]
* holA (LAU42_06640): DNA polymerase III subunit delta [K02340; EC 2.7.7.7]
* LAU42_11520: DNA polymerase III subunit delta' [K02341; EC 2.7.7.7]
* ligA (LAU42_09665): NAD-dependent DNA ligase LigA [K01972; EC 6.5.1.2]
* LAU42_02195: DNA adenine methylase [K06223; EC 2.1.1.72]
